Organism: Desulfococcus multivorans DSM 2059, genome GCF_002009335.2 (Thermodesulfobacteriota); 1 of 4 orthologous groups of one pathway present.

- TamB, Autotransporter translocation and assembly protein TamB (COG2911): B2D07_RS15255 (WP_020877662.1, 1304 aa)
Not found in this genome: FhaC (COG2831), Hia (COG5295), EstA (COG5571)

Pathway or system: Type V secretion system.
